Trehalose biosynthesis in Abrus precatorius

Class: Glycan biosynthesis. Proteins placed by automatic annotation (unreviewed entries).

Member: trehalose-phosphatase (EC 3.1.3.12). Genes: LOC113846515 (A0A8B8JGW2), LOC113846910 (A0A8B8JJ15), LOC113849394 (A0A8B8JUA0), LOC113850071 (A0A8B8JXG9), LOC113850854 (A0A8B8K0L1), LOC113851083 (A0A8B8K0Y7), LOC113864560 (A0A8B8LHE5), LOC113867083 (A0A8B8LR15), LOC113869352 (A0A8B8M0W6), LOC113872037 (A0A8B8M913)
  alpha,alpha-trehalose 6-phosphate + H2O = alpha,alpha-trehalose + phosphate [RHEA:23420]
